# Tp1g28390 targets

Organism: Thellungiella parvula
Source: PlantRegMap
Method: promoter scan with the factor's binding motif, no further support

Genes with the motif in their promoter (189):
Tp1g00920, Tp1g01940, Tp1g02530, Tp1g04090, Tp1g04380, Tp1g05100, Tp1g05480, Tp1g08260, Tp1g08730, Tp1g09940, Tp1g10060, Tp1g12190, Tp1g13280, Tp1g15110, Tp1g16720, Tp1g18660, Tp1g18770, Tp1g18780, Tp1g19410, Tp1g20690, Tp1g21020, Tp1g23160, Tp1g24950, Tp1g25800, Tp1g26240,
Tp1g26310, Tp1g26320, Tp1g27370, Tp1g27620, Tp1g32720, Tp1g35580, Tp1g36620, Tp1g36740, Tp1g36770, Tp1g37260, Tp1g37700, Tp1g38100, Tp2g00610, Tp2g02010, Tp2g04400, Tp2g05460, Tp2g05600, Tp2g06170, Tp2g06210, Tp2g08420, Tp2g10130, Tp2g10840, Tp2g13620, Tp2g15840, Tp2g18370,
Tp2g18580, Tp2g22850, Tp2g24710, Tp2g25130, Tp2g27170, Tp2g27290, Tp2g27640, Tp3g02300, Tp3g04360, Tp3g06730, Tp3g08310, Tp3g09560, Tp3g10100, Tp3g10440, Tp3g10530, Tp3g11670, Tp3g13780, Tp3g14270, Tp3g16610, Tp3g17320, Tp3g19180, Tp3g24060, Tp3g26130, Tp3g28330, Tp3g31380,
Tp3g31790, Tp3g32980, Tp3g33600, Tp4g00710, Tp4g02750, Tp4g05930, Tp4g08270, Tp4g08910, Tp4g11250, Tp4g12710, Tp4g12950, Tp4g14710, Tp4g15000, Tp4g16550, Tp4g17610, Tp4g18530, Tp4g18820, Tp4g21400, Tp4g22520, Tp4g23600, Tp4g24870, Tp4g25010, Tp4g25680, Tp4g26220, Tp4g26590,
Tp4g27000, Tp4g27310, Tp4g29290, Tp5g03530, Tp5g03840, Tp5g05650, Tp5g05870, Tp5g05900, Tp5g06020, Tp5g07460, Tp5g09110, Tp5g09280, Tp5g09600, Tp5g12610, Tp5g14780, Tp5g14930, Tp5g17220, Tp5g18280, Tp5g19410, Tp5g21750, Tp5g22290, Tp5g24380, Tp5g26310, Tp5g27190, Tp5g29060,
Tp5g30450, Tp5g30950, Tp6g00070, Tp6g03090, Tp6g03650, Tp6g05510, Tp6g05550, Tp6g10230, Tp6g13020, Tp6g13450, Tp6g13490, Tp6g16130, Tp6g16280, Tp6g19260, Tp6g20010, Tp6g20250, Tp6g21080, Tp6g22500, Tp6g23340, Tp6g24690, Tp6g29240, Tp6g29470, Tp6g29860, Tp6g30640, Tp6g30650,
Tp6g30840, Tp6g34860, Tp6g35460, Tp6g36140, Tp6g37510, Tp6g37830, Tp6g37930, Tp6g38290, Tp6g38330, Tp6g38690, Tp6g38760, Tp6g38810, Tp7g00520, Tp7g04400, Tp7g06570, Tp7g10910, Tp7g12860, Tp7g15950, Tp7g16080, Tp7g18320, Tp7g21730, Tp7g22230, Tp7g23870, Tp7g24040, Tp7g24850,
Tp7g25320, Tp7g25830, Tp7g26360, Tp7g28140, Tp7g29910, Tp7g29920, Tp7g32050, Tp7g32220, Tp7g32590, Tp7g32990, Tp7g34750, Tp7g36080, Tp7g36550, Tp7g37430
